Carbohydrate metabolism
Quercus lobata, MapMan bin assignment (PLAZA 5.0)

Identifier: 3
Child terms with annotated genes: Carbohydrate metabolism > sucrose metabolism (60); Carbohydrate metabolism > gluconeogenesis (7); Carbohydrate metabolism > fermentation (27); Carbohydrate metabolism > plastidial glycolysis (16); Carbohydrate metabolism > nucleotide sugar biosynthesis (71); Carbohydrate metabolism > starch metabolism (55); Carbohydrate metabolism > trehalose metabolism (10); Carbohydrate metabolism > oligosaccharide metabolism (25); Carbohydrate metabolism > sorbitol metabolism (5); Carbohydrate metabolism > mannose metabolism (8); Carbohydrate metabolism > galactose metabolism (1); Carbohydrate metabolism > ribose metabolism (1); Carbohydrate metabolism > oxidative pentose phosphate pathway (18)

Carbohydrate metabolism > sucrose metabolism (60):
- A/N-INVB (Plant neutral invertase family protein)
- A/N-INVC (Plant neutral invertase family protein)
- ATSPS4F (Sucrose-phosphate synthase family protein)
- F2KP (fructose-2,6-bisphosphatase)
- HXK2 (hexokinase 2)
- HXK3 (hexokinase 3)
- LOC115953108 (probable sucrose-phosphatase 2)
- LOC115954797 (fructose-bisphosphate aldolase, cytoplasmic isozyme 1)
- LOC115955702 (UTP--glucose-1-phosphate uridylyltransferase 2-like)
- LOC115958877 (probable alkaline/neutral invertase F)
- LOC115960862 (pfkB-like carbohydrate kinase family protein)
- LOC115962644 (sucrose synthase 7-like)
- LOC115963497 (fructokinase-2-like)
- LOC115967752 (probable fructokinase-6, chloroplastic)
- LOC115968084 (fructose-1,6-bisphosphatase, cytosolic-like)
- LOC115968544 (sucrose synthase-like)
- LOC115969012 (sucrose synthase-like)
- LOC115969119 (sucrose synthase)
- LOC115970210 (beta-fructofuranosidase, insoluble isoenzyme CWINV3-like)
- LOC115975016 (probable alkaline/neutral invertase D)
- LOC115976217 (UTP--glucose-1-phosphate uridylyltransferase)
- LOC115978968 (triose phosphate/phosphate translocator, chloroplastic-like)
- LOC115979861 (alkaline/neutral invertase E, chloroplastic-like)
- LOC115979868 (alkaline/neutral invertase A, mitochondrial-like)
- LOC115981545 (phosphoglucomutase, cytoplasmic)
- LOC115981819 (hexokinase-3-like)
- LOC115983688 (neutral/alkaline invertase 3, chloroplastic-like)
- LOC115986841 (triosephosphate isomerase, cytosolic)
- LOC115989592 (triose phosphate/phosphate translocator, chloroplastic)
- LOC115989715 (fructokinase-2)
- LOC115991567 (triose phosphate/phosphate translocator TPT, chloroplastic-like)
- LOC115992945 (hexokinase-1-like)
- QL02p000995
- QL02p001015
- QL02p008438
- QL02p021190
- QL02p021201
- QL02p024026
- QL02p064211
- QL02p090141
- QL03p064873
- QL03p072152
- QL04p049697
- QL04p049703
- QL05p011300
- QL05p011691
- QL05p011730
- QL05p011965
- QL05p012015
- QL06p010412
- QL06p037936
- QL07p026439
- QL07p038424
- QL07p038471
- QL07p040292
- QL07p040410
- QL09p019549
- QL12p013881
- SUS3 (sucrose synthase 3)
- TPI (triosephosphate isomerase)

Carbohydrate metabolism > gluconeogenesis (7):
- LOC115989663 (probable pyruvate, phosphate dikinase regulatory protein, chloroplastic)
- LOC115994354 (phosphoenolpyruvate carboxykinase (ATP)-like)
- QL06p006231
- LOC115971486 (phosphoenolpyruvate carboxykinase (ATP)-like)
- LOC115968084 (fructose-1,6-bisphosphatase, cytosolic-like)
- PPDK (pyruvate orthophosphate dikinase)
- QL02p024026

Carbohydrate metabolism > fermentation (27):
LOC115956073, LOC115959767, LOC115963329, LOC115968034, LOC115968035, LOC115969884, LOC115969941, LOC115969942, LOC115975076, LOC115975077, LOC115975078, LOC115975080, LOC115976689, LOC115979437, LOC115979478, LOC115982666, LOC115991799, LOC115993900, QL06p029127, QL07p025373, QL07p025427, QL07p034707, QL07p034831, QL08p015811, QL09p044419,
QL09p045000, QL11p027283

Carbohydrate metabolism > plastidial glycolysis (16):
ENO1, LOC115968708, LOC115972629, LOC115986530, LOC115994150, PDE345, PFK5, PKP-ALPHA, PKP-BETA1, QL04p090732, QL09p011716, QL09p016656, QL11p046373, QL12p006726, QL12p008351, TIM

Carbohydrate metabolism > nucleotide sugar biosynthesis (71):
DRT101, FKGP, GAE1, GAE6, GFAT, LOC115950576, LOC115952358, LOC115952380, LOC115952558, LOC115953985, LOC115954903, LOC115955524, LOC115955813, LOC115956365, LOC115957468, LOC115957774, LOC115958061, LOC115960101, LOC115961027, LOC115961429, LOC115962651, LOC115963505, LOC115963974, LOC115964362, LOC115968283,
LOC115969806, LOC115971430, LOC115972150, LOC115975279, LOC115975556, LOC115976258, LOC115976568, LOC115977306, LOC115978651, LOC115978885, LOC115980087, LOC115987442, LOC115991512, LOC115991981, MIOX5, NRS/ER, NUDT9, QL02p078587, QL03p073587, QL04p000330, QL04p001529, QL04p002580, QL04p059944, QL05p018253, QL05p055614,
QL05p061983, QL05p062039, QL06p009642, QL07p046562, QL08p052710, QL08p056734, QL08p061600, QL09p023502, QL09p023521, QL09p023561, QL09p023585, QL09p023662, QL10p002463, QL10p018853, QL11p009227, QL11p009789, QL11p011549, QL12p025860, QL12p028482, RGP5, UGE1

Carbohydrate metabolism > starch metabolism (55):
LOC115993597, QL09p008723, LOC115974361, LOC115986699, LOC115960288, CT-BMY, QL03p058693, LOC115967402, LOC115965833, BAM1, QL02p050967, QL09p015187, AMY3, LOC115974181, LOC115966222, ISA1, LOC115982913, QL07p013739, PHS2, LOC115965862, BAM2, SS4, LOC115953029, PGI1, QL12p016484,
LOC115957706, QL08p052900, DBE1, LOC115953465, QL02p057713, QL08p034014, LOC115978882, LOC115974931, LOC115956094, BMY3, QL02p004843, LDA, QL02p076317, LOC115974627, LOC115974182, DPE1, SS2, LOC115986664, MFP1, LOC115974614, LOC115975593, AMY2, ISA3, LSF2, LOC115960424,
LOC115994395, GBSS1, APL1, QL08p004183, SS3

Carbohydrate metabolism > trehalose metabolism (10):
- LOC115950996 (probable trehalose-phosphate phosphatase J)
- LOC115959908 (trehalose-phosphate phosphatase A-like)
- LOC115960729 (probable trehalose-phosphate phosphatase 2)
- LOC115970779 (probable trehalose-phosphate phosphatase D)
- LOC115971955 (probable trehalose-phosphate phosphatase F)
- LOC115986411 (alpha,alpha-trehalose-phosphate synthase [UDP-forming] 1-like)
- LOC115989339 (alpha,alpha-trehalose-phosphate synthase [UDP-forming] 1-like)
- QL02p028412
- QL02p028420
- QL05p038710

Carbohydrate metabolism > oligosaccharide metabolism (25):
- DIN10 (Raffinose synthase family protein)
- GOLS1 (galactinol synthase 1)
- GOLS10 (Nucleotide-diphospho-sugar transferases superfamily protein)
- LOC115959471 (stachyose synthase-like)
- LOC115965594 (galactinol--sucrose galactosyltransferase-like)
- LOC115967705 (probable galactinol--sucrose galactosyltransferase 5)
- LOC115968598 (probable galactinol--sucrose galactosyltransferase 5)
- LOC115974050 (galactinol synthase 2-like)
- LOC115976606 (probable galactinol--sucrose galactosyltransferase 5)
- LOC115978626 (galactinol synthase 2-like)
- LOC115978648 (galactinol synthase 2-like)
- LOC115979234 (galactinol synthase 2-like)
- LOC115979776 (galactinol synthase 2-like)
- LOC115979778 (galactinol synthase 2-like)
- LOC115979779 (galactinol synthase 2-like)
- LOC115979780 (galactinol synthase 2-like)
- LOC115979794 (galactinol synthase 2-like)
- LOC115982565 (galactinol synthase 1-like)
- LOC115982566 (galactinol synthase 1-like)
- QL01p053679
- QL03p017637
- QL03p017740
- QL08p001413
- QL12p019104
- SIP2 (seed imbibition 2)

Carbohydrate metabolism > sorbitol metabolism (5):
LOC115960265 LOC115960266 LOC115960268 LOC115968599 QL11p046545

Carbohydrate metabolism > mannose metabolism (8):
LOC115968599, LOC115969918, LOC115975790, LOC115981533, LOC115987909, QL08p055739, QL10p039915, QL11p046545

Carbohydrate metabolism > galactose metabolism (1):
- GALK (Mevalonate/galactokinase family protein)

Carbohydrate metabolism > ribose metabolism (1):
LOC115957933

Carbohydrate metabolism > oxidative pentose phosphate pathway (18):
EMB3119, G6PD2, G6PD5, LOC115955210, LOC115962092, LOC115974092, LOC115976183, LOC115976846, LOC115981790, LOC115981889, LOC115987935, LOC115991846, PGL1, QL02p071808, QL08p028061, QL08p028073, QL08p055320, TRA2
